Organism: Trujillonella endophytica. Proteins placed by automatic annotation (unreviewed entries).

Sub-pathway: L-histidine from 5-phospho-alpha-D-ribose 1-diphosphate
Step 1 of 9: ATP phosphoribosyltransferase (EC 2.4.2.17). Genes: hisG (SAMN05660991_02483, A0A1H8TV98)
  1-(5-phospho-beta-D-ribosyl)-ATP + diphosphate = 5-phospho-alpha-D-ribose 1-diphosphate + ATP [RHEA:18473]
Step 2 of 9: phosphoribosyl-ATP diphosphatase (EC 3.6.1.31). Genes: SAMN05660991_02484 (A0A1H8TVT2)
  1-(5-phospho-beta-D-ribosyl)-ATP + H2O = 1-(5-phospho-beta-D-ribosyl)-5'-AMP + diphosphate + H(+) [RHEA:22828]
Step 3 of 9: phosphoribosyl-AMP cyclohydrolase (EC 3.5.4.19); phosphoribosyl-ATP diphosphatase (EC 3.6.1.31). Genes: hisI (SAMN05660991_02592, A0A1H8U0J8)
  1-(5-phospho-beta-D-ribosyl)-5'-AMP + H2O = 1-(5-phospho-beta-D-ribosyl)-5-[(5-phospho-beta-D-ribosylamino)methylideneamino]imidazole-4-carboxamide [RHEA:20049]
  1-(5-phospho-beta-D-ribosyl)-ATP + H2O = 1-(5-phospho-beta-D-ribosyl)-5'-AMP + diphosphate + H(+) [RHEA:22828]
Step 4 of 9: 1-(5-phosphoribosyl)-5-[(5-phosphoribosylamino)methylideneamino]imidazole-4-carboxamide isomerase (EC 5.3.1.16). Genes: hisA (SAMN05660991_02603, A0A1H8U1E1)
  1-(5-phospho-beta-D-ribosyl)-5-[(5-phospho-beta-D-ribosylamino)methylideneamino]imidazole-4-carboxamide = 5-[(5-phospho-1-deoxy-D-ribulos-1-ylimino)methylamino]-1-(5-phospho-beta-D-ribosyl)imidazole-4-carboxamide [RHEA:15469]
Step 5 of 9: imidazole glycerol-phosphate synthase (EC 4.3.2.10). Genes: hisF (SAMN05660991_02601, A0A1H8U2H0)
  5-[(5-phospho-1-deoxy-D-ribulos-1-ylimino)methylamino]-1-(5-phospho-beta-D-ribosyl)imidazole-4-carboxamide + L-glutamine = D-erythro-1-(imidazol-4-yl)glycerol 3-phosphate + 5-amino-1-(5-phospho-beta-D-ribosyl)imidazole-4-carboxamide + L-glutamate + H(+) [RHEA:24793]
Step 5 of 9: imidazole glycerol-phosphate synthase (EC 4.3.2.10); glutaminase (EC 3.5.1.2). Genes: hisH (SAMN05660991_02611, A0A1H8U175)
  5-[(5-phospho-1-deoxy-D-ribulos-1-ylimino)methylamino]-1-(5-phospho-beta-D-ribosyl)imidazole-4-carboxamide + L-glutamine = D-erythro-1-(imidazol-4-yl)glycerol 3-phosphate + 5-amino-1-(5-phospho-beta-D-ribosyl)imidazole-4-carboxamide + L-glutamate + H(+) [RHEA:24793]
  L-glutamine + H2O = L-glutamate + NH4(+) [RHEA:15889]
Step 6 of 9: imidazoleglycerol-phosphate dehydratase (EC 4.2.1.19). Genes: hisB (SAMN05660991_02613, A0A1H8U180)
  D-erythro-1-(imidazol-4-yl)glycerol 3-phosphate = 3-(imidazol-4-yl)-2-oxopropyl phosphate + H2O [RHEA:11040]
Step 7 of 9: histidinol-phosphate transaminase (EC 2.6.1.9). Genes: hisC (SAMN05660991_02614, A0A1H8U2H5)
  L-histidinol phosphate + 2-oxoglutarate = 3-(imidazol-4-yl)-2-oxopropyl phosphate + L-glutamate [RHEA:23744]
Step 8 of 9: histidinol-phosphatase (EC 3.1.3.15). Genes: SAMN05660991_02408 (A0A1H8TNQ1), SAMN05660991_04358 (A0A1H8WEL6)
  L-histidinol phosphate + H2O = L-histidinol + phosphate [RHEA:14465]
Step 9 of 9: histidinol dehydrogenase (EC 1.1.1.23). Genes: hisD (SAMN05660991_02615, A0A1H8U1Q7)
  L-histidinol + 2 NAD(+) + H2O = L-histidine + 2 NADH + 3 H(+) [RHEA:20641]

Pathway: L-histidine biosynthesis (amino-acid biosynthesis) in Trujillonella endophytica.
